Organism: Penicillium arizonense. Proteins placed by automatic annotation (unreviewed entries).

Sub-pathway: precorrin-2 from uroporphyrinogen III
Step 1 of 1: uroporphyrinogen-III C-methyltransferase (EC 2.1.1.107); precorrin-2 dehydrogenase (EC 1.3.1.76). Genes: PENARI_c006G07927 (A0A1F5LLF4)
  uroporphyrinogen III + 2 S-adenosyl-L-methionine = precorrin-2 + 2 S-adenosyl-L-homocysteine + H(+) [RHEA:32459]
  precorrin-2 + NAD(+) = sirohydrochlorin + NADH + 2 H(+) [RHEA:15613]

Sub-pathway: sirohydrochlorin from precorrin-2
Step 1 of 1: precorrin-2 dehydrogenase (EC 1.3.1.76). Genes: PENARI_c023G02768 (A0A1F5L857)
  precorrin-2 + NAD(+) = sirohydrochlorin + NADH + 2 H(+) [RHEA:15613]

Pathway: siroheme biosynthesis (porphyrin-containing compound metabolism) in Penicillium arizonense.
